2-deoxy-D-ribose 1-phosphate degradation in Mycolicibacterium rhodesiae

Class: Carbohydrate degradation. Proteins placed by automatic annotation (unreviewed entries).

Sub-pathway: D-glyceraldehyde 3-phosphate and acetaldehyde from 2-deoxy-alpha-D-ribose 1-phosphate
Step 2 of 2: deoxyribose-phosphate aldolase (EC 4.1.2.4). Genes: deoC (BST42_08690, A0A1X0J0W6)
  2-deoxy-D-ribose 5-phosphate = D-glyceraldehyde 3-phosphate + acetaldehyde [RHEA:12821]
